One subsystem of Path2Models BMID000000142356, a genome-scale metabolic model of Streptomyces hygroscopicus subsp. jinggangensis (strain 5008): 18 reactions and 20 genes.
The model assigns no subsystems; reactions are grouped by the KEGG pathway of their KEGG reaction, so a group may be only a fragment of its pathway. Arrows are two-way because the pipeline did not curate directions.

1. D-fructose-1,6-bisphosphate D-glyceraldehyde-3-phosphate-lyase (glycerone-phosphate-forming), EC 4.1.2.13
   D-fructofuranose 1,6-bisphosphate(4-) <=> D-glyceraldehyde 3-phosphate + glycerone phosphate  (intracellular)
   Genes: SHJG_2507 or SHJG_5386
   KEGG R01068, R01070

2. D-glyceraldehyde-3-phosphate aldose-ketose-isomerase, EC 5.3.1.1
   glycerone phosphate <=> D-glyceraldehyde 3-phosphate  (intracellular)
   Genes: SHJG_3401
   KEGG R01015

3. D-Fructose 1-phosphate D-glyceraldehyde-3-phosphate-lyase, EC 4.1.2.13
   D-glyceraldehyde + glycerone phosphate <=> D-fructofuranose 1-phosphate(2-)  (intracellular)
   Genes: SHJG_2507 or SHJG_5386
   KEGG R02568

4. Protein-N(pai)-phosphohistidine:sugar N(pai)-phosphotransferase, EC 2.7.1.69
   2 H(+) + Protein histidine + D-fructofuranose 1-phosphate(2-) <=> beta-D-fructofuranose + Protein N(pi)-phospho-L-histidine  (intracellular)
   Genes: SHJG_4667
   KEGG R03232

5. alpha-D-Glucose aldose-ketose-isomerase, EC 5.3.1.5
   alpha-D-glucose <=> beta-D-fructofuranose  (intracellular)
   Genes: SHJG_2619
   KEGG R00878

6. ATP:D-fructose 6-phosphotransferase, EC 2.7.1.1, 2.7.1.4
   H(+) + ADP + beta-D-fructofuranose 6-phosphate(2-) <=> beta-D-fructofuranose + ATP  (intracellular)
   Genes: SHJG_3413
   KEGG R00760, R00867

7. ATP:D-fructose 1-phosphotransferase, EC 2.7.1.3
   H(+) + ADP + D-fructofuranose 1-phosphate(2-) <=> beta-D-fructofuranose + ATP  (intracellular)
   Genes: SHJG_4667
   KEGG R00866

8. ATP:D-fructose-1-phosphate 6-phosphotransferase, EC 2.7.1.56
   H(+) + D-fructofuranose 1,6-bisphosphate(4-) + ADP <=> ATP + D-fructofuranose 1-phosphate(2-)  (intracellular)
   Genes: SHJG_4669
   KEGG R02071

9. L-Fuculose-1-phosphate lactaldehyde-lyase, EC 4.1.2.17
   (S)-lactaldehyde + glycerone phosphate <=> L-fuculose 1-phosphate(2-)  (intracellular)
   Genes: SHJG_3301
   KEGG R02262

10. ATP:D-fructose-6-phosphate 1-phosphotransferase, EC 2.7.1.11
   H(+) + D-fructofuranose 1,6-bisphosphate(4-) + ADP <=> ATP + beta-D-fructofuranose 6-phosphate(2-)  (intracellular)
   Genes: SHJG_2653 or SHJG_3602 or SHJG_6502 or SHJG_6144
   KEGG R00756, R04779

11. D-Fructose-1,6-bisphosphate 1-phosphohydrolase, EC 3.1.3.11
   H2O + D-fructofuranose 1,6-bisphosphate(4-) <=> beta-D-fructofuranose 6-phosphate(2-) + phosphate  (intracellular)
   Genes: SHJG_6144 or SHJG_2653 or SHJG_3602 or SHJG_6502
   KEGG R00762, R04780

12. D-mannose-6-phosphate aldose-ketose-isomerase, EC 5.3.1.8
   beta-D-fructofuranose 6-phosphate(2-) <=> D-mannopyranose 6-phosphate(2-)  (intracellular)
   Genes: SHJG_1955 or SHJG_4492
   KEGG R00772, R01819

13. D-mannose 6-phosphate 1,6-phosphomutase, EC 5.4.2.8
   alpha-D-mannose 1-phosphate(2-) <=> D-mannopyranose 6-phosphate(2-)  (intracellular)
   Genes: SHJG_2805 or SHJG_4495 or SHJG_6030
   KEGG R01818

14. diphosphate:D-fructose-6-phosphate 1-phosphotransferase, EC 2.7.1.90
   H(+) + D-fructofuranose 1,6-bisphosphate(4-) + phosphate <=> diphosphate(3-) + beta-D-fructofuranose 6-phosphate(2-)  (intracellular)
   Genes: SHJG_2653 or SHJG_3602 or SHJG_6144 or SHJG_6502
   KEGG R00764, R02073

15. GTP:alpha-D-mannose-1-phosphate guanylyltransferase, EC 2.7.7.13
   H(+) + GTP + alpha-D-mannose 1-phosphate(2-) <=> diphosphate(3-) + GDP-alpha-D-mannose  (intracellular)
   Genes: SHJG_2805 or SHJG_4506
   KEGG R00885

16. GDP-D-mannose:NAD+ 6-oxidoreductase, EC 1.1.1.132
   H2O + 2 NAD(+) + GDP-alpha-D-mannose <=> 3 H(+) + 2 NADH(2-) + GDP-D-mannuronate  (intracellular)
   Genes: SHJG_7006
   KEGG R00880

17. GDP:D-mannose-1-phosphate guanylyltransferase, EC 2.7.7.22
   H(+) + GDP-alpha-D-mannose + phosphate <=> H(+) + GDP(2-) + alpha-D-mannose 1-phosphate(2-)  (intracellular)
   Genes: SHJG_2805 or SHJG_4506
   KEGG R00883

18. ATP:L-rhamnulose 1-phosphotransferase, EC 2.7.1.5
   H(+) + L-rhamnulose 1-phosphate(2-) + ADP <=> L-rhamnulose + ATP  (intracellular)
   Genes: SHJG_8032
   KEGG R03014

Subsystem: Fructose and mannose metabolism